Ether lipid biosynthesis in Sphaeramia orbicularis

Class: Glycerolipid metabolism. Proteins placed by automatic annotation (unreviewed entries).

Member: alkylglycerone-phosphate synthase (EC 2.5.1.26). Genes: agps (A0A673AX81)
  a long chain fatty alcohol + a 1-acylglycerone 3-phosphate = a 1-O-alkylglycerone 3-phosphate + a long-chain fatty acid + H(+) [RHEA:36171]
Member: alkylglycerone-phosphate synthase (EC 2.5.1.26). Genes: agps (A0A673AX97)
  a long chain fatty alcohol + a 1-acylglycerone 3-phosphate = a 1-O-alkylglycerone 3-phosphate + a long-chain fatty acid + H(+) [RHEA:36171]
  1-hexadecanoylglycerone 3-phosphate + hexadecan-1-ol = 1-O-hexadecylglycerone 3-phosphate + hexadecanoate + H(+) [RHEA:40659]
  1-hexadecanoylglycerone 3-phosphate + a long-chain fatty acid = a 1-acylglycerone 3-phosphate + hexadecanoate [RHEA:40727]
Member: alkylglycerone-phosphate synthase (EC 2.5.1.26). Genes: agps (A0A673AXG6)
  a long chain fatty alcohol + a 1-acylglycerone 3-phosphate = a 1-O-alkylglycerone 3-phosphate + a long-chain fatty acid + H(+) [RHEA:36171]
  1-hexadecanoylglycerone 3-phosphate + a long-chain fatty acid = a 1-acylglycerone 3-phosphate + hexadecanoate [RHEA:40727]
  1-hexadecanoylglycerone 3-phosphate + hexadecan-1-ol = 1-O-hexadecylglycerone 3-phosphate + hexadecanoate + H(+) [RHEA:40659]
